Phospholipid metabolism in Eggerthella guodeyinii

Class: Lipid metabolism. Proteins placed by automatic annotation (unreviewed entries).

Member: acyl phosphate:glycerol-3-phosphate acyltransferase (EC 2.3.1.275). Genes: plsY (GJG86_12005, A0A6N7RQN7)
  an acyl phosphate + sn-glycerol 3-phosphate = a 1-acyl-sn-glycero-3-phosphate + phosphate [RHEA:34075]
Member: phosphate acyltransferase (EC 2.3.1.274). Genes: plsX (GJG86_11870, A0A6N7RPP4)
  a fatty acyl-[ACP] + phosphate = an acyl phosphate + holo-[ACP] [RHEA:42292]
Other members. Genes: pgsA (GJG86_00505, A0A6N7RI63), GJG86_00795 (A0A6N7RIB3)
